A KEGG organism pathway
Organism: Desulfurella acetivorans (Prokaryotes > Bacteria > Campylobacterota > Desulfurella)
Derived from the reference map by orthology, which does not show that the pathway is active here.

[Reaction sequence 1]
1) L-Glutamate => N-Acetyl-L-glutamate. Acetyl-CoA + L-Glutamate <=> CoA + N-Acetyl-L-glutamate (R00259, EC 2.3.1.1). Catalysed by amino-acid N-acetyltransferase: DESACE_03565; glutamate N-acetyltransferase / amino-acid N-acetyltransferase: DESACE_01630.
2) N-Acetyl-L-glutamate => N-Acetyl-L-glutamate 5-phosphate. ATP + N-Acetyl-L-glutamate <=> ADP + N-Acetyl-L-glutamate 5-phosphate (R02649, EC 2.7.2.8). Catalysed by acetylglutamate kinase: DESACE_07935.
3) N-Acetyl-L-glutamate 5-phosphate => N-Acetyl-L-glutamate 5-semialdehyde. N-Acetyl-L-glutamate 5-semialdehyde + Orthophosphate + NADP+ <=> N-Acetyl-L-glutamate 5-phosphate + NADPH + H+ (R03443, EC 1.2.1.38). Catalysed by N-acetyl-gamma-glutamyl-phosphate reductase: DESACE_01625.
4) N-Acetyl-L-glutamate 5-semialdehyde => N-Acetylornithine. N-Acetylornithine + 2-Oxoglutarate <=> N-Acetyl-L-glutamate 5-semialdehyde + L-Glutamate (R02283, EC 2.6.1.11). Catalysed by acetylornithine/N-succinyldiaminopimelate aminotransferase: DESACE_07355.
5) N-Acetylornithine <=> L-Ornithine. N-Acetylornithine + L-Glutamate <=> L-Ornithine + N-Acetyl-L-glutamate (R02282, EC 2.3.1.35). Catalysed by glutamate N-acetyltransferase / amino-acid N-acetyltransferase: DESACE_01630.

[Reaction sequence 2]
1) Carbamoyl phosphate + L-Ornithine => L-Citrulline. Carbamoyl phosphate + L-Ornithine <=> Orthophosphate + L-Citrulline (R01398, EC 2.1.3.3). Catalysed by ornithine carbamoyltransferase: DESACE_03970.
2) L-Citrulline + L-Aspartate => N-(L-Arginino)succinate. ATP + L-Citrulline + L-Aspartate <=> AMP + Diphosphate + N-(L-Arginino)succinate (R01954, EC 6.3.4.5). Catalysed by argininosuccinate synthase: DESACE_03975.
3) N-(L-Arginino)succinate => L-Arginine + Fumarate. N-(L-Arginino)succinate <=> Fumarate + L-Arginine (R01086, EC 4.3.2.1). Catalysed by argininosuccinate lyase: DESACE_00540.

[Reaction sequence 3 (genes listed for only part of it)]
1) Ammonia => L-Glutamine. ATP + L-Glutamate + Ammonia <=> ADP + Orthophosphate + L-Glutamine (R00253, EC 6.3.1.2). Catalysed by glutamine synthetase: DESACE_02660.
2) L-Glutamine => Carbamoyl phosphate. 2 ATP + L-Glutamine + HCO3- + H2O <=> 2 ADP + Orthophosphate + L-Glutamate + Carbamoyl phosphate (R00575, EC 6.3.5.5). Catalysed by carbamoyl-phosphate synthase large subunit: carB (DESACE_04490); carbamoyl-phosphate synthase small subunit: DESACE_03200.
3) Carbamoyl phosphate => L-Citrulline. Reaction R01398 (DESACE_03970), as in step 1 of reaction sequence 2.
4) L-Citrulline => N-(L-Arginino)succinate. Reaction R01954 (DESACE_03975), as in step 2 of reaction sequence 2.
5) N-(L-Arginino)succinate => L-Arginine. Reaction R01086 (DESACE_00540), as in step 3 of reaction sequence 2.
6) L-Arginine => CO2 + Ammonia. Reaction R13308. No gene is listed for this step.

[Further reactions]
L-Glutamate <=> Ammonia. L-Glutamate + NAD+ + H2O <=> 2-Oxoglutarate + Ammonia + NADH + H+ (R00243, EC 1.4.1.2). Catalysed by glutamate dehydrogenase: DESACE_06275, DESACE_02000.
L-Glutamate <=> Ammonia. L-Glutamate + NADP+ + H2O <=> 2-Oxoglutarate + Ammonia + NADPH + H+ (R00248, EC 1.4.1.4). Catalysed by glutamate dehydrogenase (NADP+): DESACE_07905.
L-Glutamine => Ammonia. L-Glutamine + H2O <=> L-Glutamate + Ammonia (R00256, EC 3.5.1.2, 6.3.5.5). Catalysed by carbamoyl-phosphate synthase large subunit: carB; carbamoyl-phosphate synthase small subunit: DESACE_03200; phosphoribosylformylglycinamidine synthase subunit PurQ / glutaminase: DESACE_05930.
2-Oxoglutarate => L-Glutamate. L-Aspartate + 2-Oxoglutarate <=> Oxaloacetate + L-Glutamate (R00355, EC 2.6.1.1). Catalysed by aspartate aminotransferase: DESACE_07585, DESACE_09015.

[Compounds on the reference map, across all species]
CO2; Ammonia; L-Glutamate; 2-Oxoglutarate; L-Aspartate; L-Arginine; L-Glutamine; L-Ornithine; Urea; Fumarate; Carbamoyl phosphate; L-Citrulline; N-Acetylornithine; N-Acetyl-L-glutamate; Urea-1-carboxylate; N-Acetyl-L-glutamate 5-semialdehyde; N-(L-Arginino)succinate; N-Acetyl-L-glutamate 5-phosphate; N-Acetyl-L-citrulline; LysW-L-glutamate; LysW-L-glutamyl 5-phosphate; LysW-L-glutamate 5-semialdehyde; LysW-L-ornithine

This pathway is Arginine biosynthesis - Desulfurella acetivorans.
KEGG pathway dav00220
Class: Metabolism > Amino acid metabolism

[Modules complete in this genome]
Ornithine biosynthesis, glutamate => ornithine (M00028)
Arginine biosynthesis, ornithine => arginine (M00844)

[Related pathways]
Citrate cycle (TCA cycle); Pyrimidine metabolism; Alanine, aspartate and glutamate metabolism; Arginine and proline metabolism; D-Amino acid metabolism; Nitrogen metabolism
